Cellulose degradation in Trametes pubescens

Class: Glycan metabolism. Proteins placed by automatic annotation (unreviewed entries).

Other members. Genes: TRAPUB_5232 (A0A1M2V8W1)
